# BPIFB1
Organism: Homo sapiens
Evidence: text mining, prediction, high-throughput screens or automatic expansion of pathway diagrams; not curated as such by hand
Identifier: Q8TDL5
Protein name: BPI fold-containing family B member 1

Text-mined or predicted regulation:
1. Transcription factors without a cited paper, each regulates transcription of BPIFB1: CEBPA, CTCF, E2F1, EGR1, FOXA1, HNF4A, TFAP2C [PAZAR, DoRothEA confidence D]; ESR1 [HOCOMOCO, JASPAR, PAZAR, DoRothEA confidence C]; MITF [JASPAR, PAZAR, DoRothEA confidence C]